Organism: Nocardioides panzhihuensis. Proteins placed by automatic annotation (unreviewed entries).

Sub-pathway: L-seryl-tRNA(Sec) from L-serine and tRNA(Sec)
Step 1 of 1: serine--tRNA ligase (EC 6.1.1.11). Genes: serS (BJ988_005081, A0A7Z0IV35)
  tRNA(Ser) + L-serine + ATP = L-seryl-tRNA(Ser) + AMP + diphosphate + H(+) [RHEA:12292]
  tRNA(Sec) + L-serine + ATP = L-seryl-tRNA(Sec) + AMP + diphosphate + H(+) [RHEA:42580]

Pathway: selenocysteinyl-tRNA(Sec) biosynthesis (aminoacyl-trna biosynthesis) in Nocardioides panzhihuensis.
